L-threonine biosynthesis in Cytophaga hutchinsonii ATCC 33406

Class: Amino-acid biosynthesis. Proteins placed by automatic annotation (unreviewed entries).

Sub-pathway: L-threonine from L-aspartate
Step 1 of 5: aspartate kinase (EC 2.7.2.4). Genes: lysC (CHU_3721, A0A6N4SWL4)
  L-aspartate + ATP = 4-phospho-L-aspartate + ADP [RHEA:23776]
Step 1 of 5: aspartate kinase (EC 2.7.2.4); homoserine dehydrogenase (EC 1.1.1.3). Genes: thrA (CHU_0073, A0A6N4SM92)
  L-aspartate + ATP = 4-phospho-L-aspartate + ADP [RHEA:23776]
  L-homoserine + NAD(+) = L-aspartate 4-semialdehyde + NADH + H(+) [RHEA:15757]
  L-homoserine + NADP(+) = L-aspartate 4-semialdehyde + NADPH + H(+) [RHEA:15761]
Step 2 of 5: aspartate-semialdehyde dehydrogenase (EC 1.2.1.11). Genes: asd (CHU_0139, A0A6N4SME2)
  L-aspartate 4-semialdehyde + phosphate + NADP(+) = 4-phospho-L-aspartate + NADPH + H(+) [RHEA:24284]
Step 4 of 5: homoserine kinase (EC 2.7.1.39). Genes: thrB (CHU_0074, A0A6N4SM98)
  L-homoserine + ATP = O-phospho-L-homoserine + ADP + H(+) [RHEA:13985]
Step 5 of 5: threonine synthase (EC 4.2.3.1). Genes: thrC (CHU_0075, A0A6N4SM82)
  O-phospho-L-homoserine + H2O = L-threonine + phosphate [RHEA:10840]
